Pathway: Limonene and pinene degradation - Streptomyces camelliae
KEGG pathway scaj00903
Organism: Streptomyces camelliae (Prokaryotes > Bacteria > Actinomycetota > Streptomyces)
Derived from the reference map by orthology, which does not show that the pathway is active here.
Class: Metabolism > Metabolism of terpenoids and polyketides

[Reactions]
Perillyl aldehyde => Perillic acid. Perillyl aldehyde + H2O + NAD+ <=> Perillic acid + NADH + H+ (R06366, EC 1.2.1.3). Catalysed by aldehyde dehydrogenase (NAD+): O1G22_15925, O1G22_18695, O1G22_29420, O1G22_33135, O1G22_37735.
